Mycolic acid biosynthesis in Krasilnikovia cinnamomea

Class: Lipid metabolism. Proteins placed by automatic annotation (unreviewed entries).

Member: enoyl-[acyl-carrier-protein] reductase (NADH) (EC 1.3.1.9). Genes: EV385_5000 (A0A4Q7ZRK2)
  a 2,3-saturated acyl-[ACP] + NAD(+) = a (2E)-enoyl-[ACP] + NADH + H(+) [RHEA:10240]
Other members. Genes: EV385_4191 (A0A4Q7ZNR9)
